Organism: Chryseobacterium angstadtii. Proteins placed by automatic annotation (unreviewed entries).

Member: glycine hydroxymethyltransferase (EC 2.1.2.1). Genes: glyA (ACM46_06790, A0A0J7IHP1)
  (6R)-5,10-methylene-5,6,7,8-tetrahydrofolate + glycine + H2O = (6S)-5,6,7,8-tetrahydrofolate + L-serine [RHEA:15481]
Member: methylenetetrahydrofolate reductase (NADH) (EC 1.5.1.54); methylenetetrahydrofolate reductase [NAD(P)H] (EC 1.5.1.20). Genes: ACM46_00630 (A0A0J7IJH7)
  (6S)-5-methyl-5,6,7,8-tetrahydrofolate + NAD(+) = (6R)-5,10-methylene-5,6,7,8-tetrahydrofolate + NADH + H(+) [RHEA:19821]
Member: methenyltetrahydrofolate cyclohydrolase (EC 3.5.4.9); methylenetetrahydrofolate dehydrogenase (NADP(+)) (EC 1.5.1.5). Genes: folD (ACM46_04700, A0A0J7LD25)
  (6R)-5,10-methenyltetrahydrofolate + H2O = (6R)-10-formyltetrahydrofolate + H(+) [RHEA:23700]
  (6R)-5,10-methylene-5,6,7,8-tetrahydrofolate + NADP(+) = (6R)-5,10-methenyltetrahydrofolate + NADPH [RHEA:22812]

Pathway: tetrahydrofolate interconversion (one-carbon metabolism) in Chryseobacterium angstadtii.
